A KEGG organism pathway
Organism: Marinomonas pontica (Prokaryotes > Bacteria > other Gammaproteobacteria > Marinomonas)
The steps and any description are KEGG's general ones. This genome's genes are matched to them by orthology.
Only part of this genome's gene assignments is listed here.

Reactions
5-Aminopentanoate <=> 5-Oxopentanoate. 5-Aminopentanoate + 2-Oxoglutarate <=> 5-Oxopentanoate + L-Glutamate (R02274, EC 2.6.1.48). Catalysed by 4-aminobutyrate aminotransferase / (S)-3-amino-2-methylpropionate transaminase / 5-aminovalerate transaminase: MACH16_00620.
5-Oxopentanoate <=> Glutarate. 5-Oxopentanoate + NAD+ + H2O <=> Glutarate + NADH + H+ (R02401, EC 1.2.1.20). Catalysed by succinate-semialdehyde dehydrogenase / glutarate-semialdehyde dehydrogenase: MACH16_00630.
(S)-2-Hydroxyglutarate => 2-Oxoglutarate. (S)-2-Hydroxyglutarate + Quinone <=> 2-Oxoglutarate + Hydroquinone (R12217, EC 1.1.5.13). Catalysed by (S)-2-hydroxyglutarate dehydrogenase: MACH16_19650.
Crotonoyl-CoA => (S)-3-Hydroxybutanoyl-CoA. (S)-3-Hydroxybutanoyl-CoA <=> Crotonoyl-CoA + H2O (R03026, EC 4.2.1.17). Catalysed by 3-hydroxyacyl-CoA dehydrogenase / enoyl-CoA hydratase / 3-hydroxybutyryl-CoA epimerase / enoyl-CoA isomerase: fadB (MACH16_11240).
(S)-3-Hydroxybutanoyl-CoA <=> Acetoacetyl-CoA. (S)-3-Hydroxybutanoyl-CoA + NAD+ <=> Acetoacetyl-CoA + NADH + H+ (R01975, EC 1.1.1.35). Catalysed by 3-hydroxyacyl-CoA dehydrogenase / enoyl-CoA hydratase / 3-hydroxybutyryl-CoA epimerase / enoyl-CoA isomerase: fadB.
Acetoacetyl-CoA => Acetyl-CoA. 2 Acetyl-CoA <=> CoA + Acetoacetyl-CoA (R00238, EC 2.3.1.9). Catalysed by acetyl-CoA C-acetyltransferase: MACH16_21900.
L-Lysine <=> D-Lysine (R00460, EC 5.1.1.10). Catalysed by amino-acid racemase: MACH16_06340.
Delta1-Piperideine-2-carboxylate => L-Pipecolate. L-Pipecolate + NADP+ <=> Delta1-Piperideine-2-carboxylate + NADPH + H+ (R02203, EC 1.5.1.21). Catalysed by delta1-piperideine-2-carboxylate reductase: MACH16_00660.
(R)-2-Hydroxyglutarate <=> 2-Oxoglutarate (R13036, EC 1.1.-.-). Catalysed by (R)-2-hydroxyglutarate dehydrogenase: MACH16_15190.
[Dihydrolipoyllysine-residue succinyltransferase] S-glutaryldihydrolipoyllysine => Glutaryl-CoA. Glutaryl-CoA + Enzyme N6-(dihydrolipoyl)lysine <=> CoA + [Dihydrolipoyllysine-residue succinyltransferase] S-glutaryldihydrolipoyllysine (R02571, EC 2.3.1.61). Catalysed by 2-oxoglutarate dehydrogenase E2 component (dihydrolipoamide succinyltransferase): sucB (MACH16_19710).
Enzyme N6-(dihydrolipoyl)lysine => Enzyme N6-(lipoyl)lysine. Enzyme N6-(dihydrolipoyl)lysine + NAD+ <=> Enzyme N6-(lipoyl)lysine + NADH + H+ (R07618, EC 1.8.1.4). Catalysed by dihydrolipoyl dehydrogenase: MACH16_00730, lpdG (MACH16_19700).

Name of this pathway: Lysine degradation - Marinomonas pontica
KEGG pathway mpon00310
Class: Metabolism > Amino acid metabolism
